Organism: Arabidopsis thaliana
Source: PlantRegMap

Targets from ChIP-seq or literature (1):
KNAT1

Regulon: BLH4 targets
Transcription factor gene: AT2G23760
